Organism: Arabidopsis thaliana
Source: MapMan bin assignment (Mercator4 X4, Ensembl Plants 39)

Genes assigned to this bin (1):
- AT4G32060 (calcium-binding EF hand family protein)

MapMan bin: Solute transport > channels > MCU calcium uniporter complex > MICU regulator component
Identifier: 24.3.15.2
Parent bin: Solute transport > channels > MCU calcium uniporter complex
